Pyruvate metabolism - Mycolicibacterium fortuitum
KEGG pathway mft00620
Organism: Mycolicibacterium fortuitum (Prokaryotes > Bacteria > Actinomycetota > Mycolicibacterium)
Projected from a reference pathway through KEGG orthologs, so not all of it need apply to this organism.
Class: Metabolism > Carbohydrate metabolism

Pyruvate oxidation, pyruvate => acetyl-CoA (module M00307, complete in this genome):
Step 1: Pyruvate + Thiamin diphosphate => 2-(alpha-Hydroxyethyl)thiamine diphosphate. Pyruvate + Thiamin diphosphate <=> 2-(alpha-Hydroxyethyl)thiamine diphosphate + CO2 (R00014, EC 1.2.4.1). Catalysed by pyruvate dehydrogenase E1 component: XA26_37890.
Step 2: 2-(alpha-Hydroxyethyl)thiamine diphosphate + Enzyme N6-(lipoyl)lysine <=> [Dihydrolipoyllysine-residue acetyltransferase] S-acetyldihydrolipoyllysine + Thiamin diphosphate (R03270, EC 1.2.4.1). Catalysed by pyruvate dehydrogenase E1 component: XA26_37890.
Step 3: [Dihydrolipoyllysine-residue acetyltransferase] S-acetyldihydrolipoyllysine <=> Acetyl-CoA + Enzyme N6-(dihydrolipoyl)lysine. Acetyl-CoA + Enzyme N6-(dihydrolipoyl)lysine <=> CoA + [Dihydrolipoyllysine-residue acetyltransferase] S-acetyldihydrolipoyllysine (R02569, EC 2.3.1.12). Catalysed by pyruvate dehydrogenase E2 component (dihydrolipoyllysine-residue acetyltransferase): XA26_37470.
Alternative to steps 1-3: Pyruvate => Acetyl-CoA. Pyruvate + CoA + NAD+ <=> Acetyl-CoA + CO2 + NADH + H+ (R00209, EC 1.2.1.104). Catalysed by pyruvate dehydrogenase E1 component: XA26_37890; dihydrolipoyl dehydrogenase: XA26_52460; pyruvate dehydrogenase E2 component (dihydrolipoyllysine-residue acetyltransferase): XA26_37470. Alternatively: 2 Reduced ferredoxin + Acetyl-CoA + CO2 + 2 H+ <=> 2 Oxidized ferredoxin + Pyruvate + CoA (R01196, EC 1.2.7.11). Catalysed by 2-oxoglutarate/2-oxoacid ferredoxin oxidoreductase subunit alpha: XA26_40150; 2-oxoglutarate/2-oxoacid ferredoxin oxidoreductase subunit beta: XA26_40140.
Step 4: Enzyme N6-(dihydrolipoyl)lysine <=> Enzyme N6-(lipoyl)lysine. Enzyme N6-(dihydrolipoyl)lysine + NAD+ <=> Enzyme N6-(lipoyl)lysine + NADH + H+ (R07618, EC 1.8.1.4). Catalysed by dihydrolipoyl dehydrogenase: XA26_52460.

Phosphate acetyltransferase-acetate kinase pathway, acetyl-CoA => acetate (module M00579, complete in this genome):
Step 1: Acetyl-CoA <=> Acetyl phosphate. Acetyl-CoA + Orthophosphate <=> CoA + Acetyl phosphate (R00230, EC 2.3.1.8). Catalysed by phosphate acetyltransferase: XA26_07430.
Step 2: Acetyl phosphate <=> Acetate. ATP + Acetate <=> ADP + Acetyl phosphate (R00315, EC 2.7.2.1). Catalysed by acetate kinase: XA26_07440.

CAM (Crassulacean acid metabolism), dark (module M00168, complete in this genome):
Step 1: Phosphoenolpyruvate + CO2 => Oxaloacetate. Orthophosphate + Oxaloacetate <=> H2O + Phosphoenolpyruvate + CO2 (R00345, EC 4.1.1.31). Catalysed by phosphoenolpyruvate carboxylase: XA26_29140.
Step 2: Oxaloacetate <=> (S)-Malate. (S)-Malate + NAD+ <=> Oxaloacetate + NADH + H+ (R00342, EC 1.1.1.37). Catalysed by malate dehydrogenase: XA26_18340.

Further reactions:
Phosphoenolpyruvate => Pyruvate. ATP + Pyruvate <=> ADP + Phosphoenolpyruvate (R00200, EC 2.7.1.40). Catalysed by pyruvate kinase: XA26_30550.
Acetyl phosphate => Acetate. Acetyl phosphate + H2O <=> Acetate + Orthophosphate (R00317, EC 3.6.1.7). Catalysed by acylphosphatase: XA26_24000.
Acetate <=> Acetyl adenylate. ATP + Acetate <=> Diphosphate + Acetyl adenylate (R00316, EC 6.2.1.1). Catalysed by acetyl-CoA synthetase: XA26_12180, XA26_55160.
Acetyl adenylate <=> Acetyl-CoA. Acetyl adenylate + CoA <=> AMP + Acetyl-CoA (R00236, EC 6.2.1.1). Catalysed by acetyl-CoA synthetase: XA26_12180, XA26_55160.
Acetyl-CoA => Acetoacetyl-CoA. 2 Acetyl-CoA <=> CoA + Acetoacetyl-CoA (R00238, EC 2.3.1.16, 2.3.1.9). Catalysed by acetyl-CoA C-acetyltransferase: XA26_03210, XA26_09210, XA26_11250, XA26_12760, XA26_21880, XA26_22040, XA26_33610, XA26_42630, XA26_43300, XA26_47110, XA26_49520.
Acetyl-CoA => (S)-Malate. (S)-Malate + CoA <=> Acetyl-CoA + H2O + Glyoxylate (R00472, EC 2.3.3.9). Catalysed by malate synthase: XA26_33920.
(S)-Malate <=> Pyruvate. (S)-Malate + NAD+ <=> Pyruvate + CO2 + NADH + H+ (R00214, EC 1.1.1.38). Catalysed by malate dehydrogenase (oxaloacetate-decarboxylating): XA26_44740.
Pyruvate => Oxaloacetate. ATP + Pyruvate + HCO3- <=> ADP + Orthophosphate + Oxaloacetate (R00344, EC 6.4.1.1). Catalysed by pyruvate carboxylase: XA26_23890, XA26_40850.
Pyruvate => Acetate. Pyruvate + Ubiquinone + H2O <=> Acetate + Ubiquinol + CO2 (R03145, EC 1.2.5.1). Catalysed by pyruvate dehydrogenase (quinone): XA26_22520, XA26_40780.
Acetyl-CoA => Malonyl-CoA. ATP + Acetyl-CoA + HCO3- <=> ADP + Orthophosphate + Malonyl-CoA (R00742, EC 6.4.1.2). Catalysed by acetyl-CoA carboxylase biotin carboxyl carrier protein: XA26_19230; acetyl-CoA/propionyl-CoA/long-chain acyl-CoA carboxylase, biotin carboxylase, biotin carboxyl carrier protein: XA26_18360; acetyl-CoA/propionyl-CoA carboxylase carboxyl transferase subunit: XA26_37950.
Acetyl-CoA => alpha-Isopropylmalate. alpha-Isopropylmalate + CoA <=> Acetyl-CoA + 3-Methyl-2-oxobutanoic acid + H2O (R01213, EC 2.3.3.13). Catalysed by 2-isopropylmalate synthase: XA26_30430, XA26_56450.
Phosphoenolpyruvate => Pyruvate. Nucleoside triphosphate + Pyruvate <=> NDP + Phosphoenolpyruvate (R02320, EC 2.7.1.40). Catalysed by pyruvate kinase: XA26_30550.
Oxaloacetate <=> Phosphoenolpyruvate. GTP + Oxaloacetate <=> GDP + Phosphoenolpyruvate + CO2 (R00431, EC 4.1.1.32). Catalysed by phosphoenolpyruvate carboxykinase (GTP): XA26_02060.
Oxaloacetate <=> Phosphoenolpyruvate. ITP + Oxaloacetate <=> IDP + Phosphoenolpyruvate + CO2 (R00726, EC 4.1.1.32). Catalysed by phosphoenolpyruvate carboxykinase (GTP): XA26_02060.
(S)-Malate <=> Fumarate. (S)-Malate <=> Fumarate + H2O (R01082, EC 4.2.1.2). Catalysed by fumarate hydratase, class II: XA26_46750.
(S)-Malate <=> Oxaloacetate. (S)-Malate + FAD <=> Oxaloacetate + FADH2 (R01257, EC 1.1.5.4). Catalysed by malate dehydrogenase (quinone): XA26_25230.
(S)-Lactate => Acetate. (S)-Lactate + Oxygen <=> Acetate + CO2 + H2O (R00319, EC 1.13.12.4). Catalysed by lactate 2-monooxygenase: XA26_24420.
Ethanol <=> Acetaldehyde. Ethanol + NADP+ <=> Acetaldehyde + NADPH + H+ (R00746, EC 1.1.1.2). Catalysed by alcohol dehydrogenase (NADP+): XA26_22910.
Acetaldehyde <=> Acetyl-CoA. Acetaldehyde + CoA + NAD+ <=> Acetyl-CoA + NADH + H+ (R00228, EC 1.2.1.10). Catalysed by acetaldehyde dehydrogenase / alcohol dehydrogenase: XA26_02520; acetaldehyde dehydrogenase: XA26_08860, XA26_16930, XA26_21650.
Acetaldehyde <=> Acetate. Acetaldehyde + NAD+ + H2O <=> Acetate + NADH + H+ (R00710, EC 1.2.1.3). Catalysed by aldehyde dehydrogenase (NAD+): XA26_02710, XA26_02880, XA26_07870, XA26_09880, XA26_20030, XA26_22250, XA26_24640, XA26_28610, XA26_41770, XA26_41870.
Acetaldehyde <=> Acetate. Acetaldehyde + NADP+ + H2O <=> Acetate + NADPH + H+ (R00711, EC 1.2.1.-). Catalysed by aldehyde dehydrogenase: XA26_15460.
Ethanol <=> Acetaldehyde. Ethanol + NAD+ <=> Acetaldehyde + NADH + H+ (R00754, EC 1.1.1.1). Catalysed by S-(hydroxymethyl)glutathione dehydrogenase / alcohol dehydrogenase: XA26_01600, XA26_09810; acetaldehyde dehydrogenase / alcohol dehydrogenase: XA26_02520; alcohol dehydrogenase, propanol-preferring: XA26_04170, XA26_20460, XA26_33660, XA26_38970.
(R)-S-Lactoylglutathione => (R)-Lactate. (R)-S-Lactoylglutathione + H2O <=> Glutathione + (R)-Lactate (R01736, EC 3.1.2.6). Catalysed by hydroxyacylglutathione hydrolase: XA26_27970, XA26_32880.
Methylglyoxal => (R)-Lactate. (R)-Lactate <=> Methylglyoxal + H2O (R09796, EC 4.2.1.130). Catalysed by D-lactate dehydratase / protein deglycase: XA26_13060.

Modules complete in this genome:
Phosphate acetyltransferase-acetate kinase pathway, acetyl-CoA => acetate (M00579)
CAM (Crassulacean acid metabolism), dark (M00168)
Pyruvate oxidation, pyruvate => acetyl-CoA (M00307)
